# RNA polymerase - Jeotgalibaca porci
KEGG pathway jpo03020
Organism: Jeotgalibaca porci (Prokaryotes > Bacteria > Bacilli > Jeotgalibaca)
Genes are placed on KEGG's reference pathway by orthology. The organism may not use every step.
Class: Genetic Information Processing > Transcription

## Genes
  rpoB (G7058_06585): DNA-directed RNA polymerase subunit beta [K03043; EC 2.7.7.6]
  rpoC (G7058_06590): DNA-directed RNA polymerase subunit beta' [K03046; EC 2.7.7.6]
  G7058_08605: DNA-directed RNA polymerase subunit alpha [K03040; EC 2.7.7.6]
  G7058_02160: DNA-directed RNA polymerase subunit omega [K03060; EC 2.7.7.6]
  rpoE (G7058_06965): DNA-directed RNA polymerase subunit delta [K03048]
